A KEGG organism pathway
Organism: Kocuria palustris (Prokaryotes > Bacteria > Actinomycetota > Kocuria)
Genes are placed on KEGG's reference pathway by orthology. The organism may not use every step.

Genes
* KPaMU14_09820: preprotein translocase subunit SecY [K03076]
* KPaMU14_10040: preprotein translocase subunit SecE [K03073]
* KPaMU14_06140: preprotein translocase subunit SecG [K03075]
* KPaMU14_05550: preprotein translocase subunit SecD [K03072]
* KPaMU14_05555: preprotein translocase subunit SecF [K03074]
* KPaMU14_05545: hypothetical protein [K03210]
* KPaMU14_12585: preprotein translocase YidC [K03217]
* KPaMU14_03720: preprotein translocase subunit SecA [K03070; EC 7.4.2.8]
* KPaMU14_04590: signal recognition particle [K03106; EC 3.6.5.4]
* KPaMU14_04575: cell division protein FtsY [K03110]
* KPaMU14_06435: preprotein translocase [K03116]
* KPaMU14_03485: preprotein translocase subunit TatA [K03117]
* KPaMU14_06430: preprotein translocase subunit TatC [K03118]
* KPaMU14_04650: signal peptidase I [K03100; EC 3.4.21.89]
* KPaMU14_04655: signal peptidase [K03100; EC 3.4.21.89]
* KPaMU14_04660: hypothetical protein [K03100; EC 3.4.21.89]
* KPaMU14_07195: lipoprotein signal peptidase [K03101; EC 3.4.23.36]
* KPaMU14_07560: lipoprotein signal peptidase [K03101; EC 3.4.23.36]

This pathway is Protein export - Kocuria palustris.
KEGG pathway kpl03060
Class: Genetic Information Processing > Folding, sorting and degradation
